Organism: Segnochrobactrum spirostomi. Proteins placed by automatic annotation (unreviewed entries).

Member: trehalose-phosphatase (EC 3.1.3.12). Genes: otsB (F0357_07585, A0A6A7Y1A0)
  alpha,alpha-trehalose 6-phosphate + H2O = alpha,alpha-trehalose + phosphate [RHEA:23420]
Other members. Genes: treZ (F0357_05285, A0A6A7Y0F6)

Pathway: trehalose biosynthesis (glycan biosynthesis) in Segnochrobactrum spirostomi.
